Glycolysis in Gossypium lobatum

Class: Carbohydrate degradation. Proteins placed by automatic annotation (unreviewed entries).

Sub-pathway: D-glyceraldehyde 3-phosphate and glycerone phosphate from D-glucose
Step 1 of 4: hexokinase (EC 2.7.1.1). Genes: Golob_005558 (A0A7J8MTK3), Golob_001595 (A0A7J8NBV9)
  a D-hexose + ATP = a D-hexose 6-phosphate + ADP + H(+) [RHEA:22740]
  D-fructose + ATP = D-fructose 6-phosphate + ADP + H(+) [RHEA:16125]
Step 2 of 4: glucose-6-phosphate isomerase (EC 5.3.1.9). Genes: pgi (Golob_021417, A0A7J8LDF0), pgi (Golob_010897, A0A7J8MMU9), pgi (Golob_005270, A0A7J8MSM6)
  alpha-D-glucose 6-phosphate = beta-D-fructose 6-phosphate [RHEA:11816]
Step 4 of 4: fructose-bisphosphate aldolase (EC 4.1.2.13). Genes: Golob_022275 (A0A7J8LG21), Golob_007477 (A0A7J8MCK5)
  beta-D-fructose 1,6-bisphosphate = D-glyceraldehyde 3-phosphate + dihydroxyacetone phosphate [RHEA:14729]

Sub-pathway: pyruvate from D-glyceraldehyde 3-phosphate
Step 3 of 5: phosphoglycerate mutase (2,3-diphosphoglycerate-dependent) (EC 5.4.2.11); phosphoglycerate mutase (2,3-diphosphoglycerate-independent) (EC 5.4.2.12). Genes: Golob_025518 (A0A7J8LSB1), Golob_026241 (A0A7J8LUS9), Golob_004076 (A0A7J8N0I1)
  (2R)-2-phosphoglycerate = (2R)-3-phosphoglycerate [RHEA:15901]
Step 5 of 5: pyruvate kinase (EC 2.7.1.40). Genes: Golob_023596 (A0A7J8LK42), Golob_012911 (A0A7J8LN63), Golob_013799 (A0A7J8LQJ0), Golob_026942 (A0A7J8LWV3), Golob_015416 (A0A7J8M115), Golob_016024 (A0A7J8M3F4), Golob_016446 (A0A7J8M493), Golob_004313 (A0A7J8N138), Golob_000468 (A0A7J8N8M3), Golob_000853 (A0A7J8N9I4), Golob_027930 (A0A7J8NFH8), Golob_027521 (A0A7J8NK89), Golob_000091 (A0A7J8NK90)
  pyruvate + ATP = phosphoenolpyruvate + ADP + H(+) [RHEA:18157]

Not placed at a step:
Other members. Genes: Golob_022278 (A0A7J8LG28), Golob_022284 (A0A7J8LG36), Golob_022734 (A0A7J8LHF0), Golob_023217 (A0A7J8LJE6), Golob_016636 (A0A7J8M4Y3), Golob_017343 (A0A7J8M6W2), Golob_010245 (A0A7J8ML63), Golob_004311 (A0A7J8N1B4), Golob_004720 (A0A7J8N2G5), Golob_004721 (A0A7J8N2T8), Golob_000469 (A0A7J8N8B4), Golob_001725 (A0A7J8NC28), Golob_001786 (A0A7J8NCG8)
